Organism: Erigeron canadensis
Source: MapMan bin assignment (PLAZA 5.0)

Pre-40S nuclear assembly (33):
ECA038G0001, ECA232G2226, ECA232G2493, ECA233G0107, ECA233G1138, ECA233G1780, ECA233G2007, ECA233G4339, ECA233G5375, ECA234G3170, ECA236G1450, ECA236G2519, ECA236G2713, ECA236G3723, ECA236G3818, ECA238G1549, ECA238G1915, ECA238G4589, ECA240G2497, ECA240G3626, ECA246G0747, ECA246G1435, ECA246G3488, ECA247G0551, ECA247G0606,
ECA247G0768, ECA247G1145, ECA247G2036, ECA247G3964, ECA248G0063, ECA248G0121, ECA248G1039, ECA285G0012

Pre-40S nuclear export (4):
ECA232G1826, ECA233G1945, ECA246G2898, ECA248G1292

MapMan bin: Protein biosynthesis > ribosome biogenesis > small ribosomal subunit (SSU) > SSU processome
Identifier: 17.1.3.2
Parent bin: Protein biosynthesis > ribosome biogenesis > small ribosomal subunit (SSU)
Child terms with annotated genes: Protein biosynthesis > ribosome biogenesis > small ribosomal subunit (SSU) > SSU processome > pre-40S ribosomal subunit nuclear assembly (33); Protein biosynthesis > ribosome biogenesis > small ribosomal subunit (SSU) > SSU processome > pre-40S ribosomal subunit nuclear export (4)
